Lipid A biosynthesis in Cloacibacterium normanense NRS-1

Genome GCF_003860565.1 (Bacteroidota); 9 of 9 orthologous groups present.

- LpxA, Acyl-[acyl carrier protein]--UDP-N-acetylglucosamine O-acyltransferase (COG1043; EC 2.3.1.129): EB819_RS06960 (WP_069798086.1, 262 aa)
- LpxC, UDP-3-O-acyl-N-acetylglucosamine deacetylase (COG0774; EC 3.5.1.108): EB819_RS06965 (WP_069798088.1, 466 aa)
- LpxD, UDP-3-O-[3-hydroxymyristoyl] glucosamine N-acyltransferase (COG1044; EC 2.3.1.191): EB819_RS06950 (WP_069798082.1, 300 aa), EB819_RS06970 (WP_069798090.1, 344 aa)
- LpxB, Lipid A disaccharide synthetase (COG0763; EC 2.4.1.182): EB819_RS09265 (WP_069800724.1, 368 aa)
- LpxK, Tetraacyldisaccharide-1-P 4'-kinase (Lipid A 4'-kinase) (COG1663; EC 2.7.1.130): EB819_RS01120 (WP_069799536.1, 343 aa)
- KdsA, 3-deoxy-D-manno-octulosonic acid (KDO) 8-phosphate synthase (COG2877; EC 2.5.1.55): EB819_RS04585 (WP_069798441.1, 270 aa)
- KdsB, CMP-2-keto-3-deoxyoctulosonic acid synthetase (COG1212; EC 2.7.7.38): EB819_RS05485 (WP_069799255.1, 258 aa)
- KdtA, 3-deoxy-D-manno-octulosonic-acid transferase (COG1519; EC 2.4.99.12;EC 2.4.99.13): EB819_RS00360 (WP_069797895.1, 408 aa)
- LpxP, Palmitoleoyl-ACP: Kdo2-lipid-IV acyltransferase (COG1560; EC 2.3.1.242): EB819_RS02850 (WP_069797316.1, 293 aa)
